One subsystem of EMBL GEMs Bacillus gottheilii FJAT 2394, a genome-scale metabolic model of Bacillus gottheilii FJAT 2394: 27 reactions and 25 genes.
The model file names no subsystems; reactions are grouped by the subsystem or pathway that their identifiers have in BiGG, VMH, KEGG or MetaCyc, so a group may be only a fragment of its pathway.

1. Tetrahydrodipicolinate acetyltransferase, EC 2.3.1.-, 2.3.1.89
   Acetyl-CoA + H2O + 2,3,4,5-Tetrahydrodipicolinate → Coenzyme A + N Acetyl L 2 amino 6 oxopimelate  (cytosol)
   Genes: WP_066447110.1

2. Acetyl L L diaminopimelate aminotransferase
   L-Glutamate + N Acetyl L 2 amino 6 oxopimelate → 2-Oxoglutarate + N6 Acetyl LL 2 6 diaminopimelate  (cytosol)
   Genes: WP_066447148.1

3. N6 acetyl LL 2 6 diaminoheptanedioate amidohydrolase
   H2O + N6 Acetyl LL 2 6 diaminopimelate ⇌ LL-2,6-Diaminoheptanedioate + Acetate  (cytosol)
   Genes: WP_066447107.1

4. Ornithine transaminase, EC 2.6.1.13
   2-Oxoglutarate + L Ornithine → L-Glutamate + L-Glutamate 5-semialdehyde  (cytosol)
   Genes: WP_066451391.1

5. Histidinol phosphate transaminase, EC 2.6.1.9
   L-Glutamate + 3-(Imidazol-4-yl)-2-oxopropyl phosphate → 2-Oxoglutarate + H+ + L-Histidinol phosphate  (cytosol)
   Genes: WP_066442615.1 or WP_066444178.1

6. Ornithine transacetylase, EC 2.3.1.35
   N2-Acetyl-L-ornithine + L-Glutamate ⇌ N-Acetyl-L-glutamate + L Ornithine  (cytosol)
   Genes: WP_066447592.1

7. Ornithine carbamoyltransferase, EC 2.1.3.3
   Carbamoyl phosphate + L Ornithine ⇌ L-Citrulline + H+ + Phosphate  (cytosol)
   Genes: WP_066447579.1

8. Arginase, EC 3.5.3.1
   L-Arginine + H2O → Urea + L Ornithine  (cytosol)
   Genes: WP_066441428.1

9. D alanyl aminopeptidase, EC 3.4.13.22
   D-Alanyl-D-alanine + H2O → 2 D-Alanine  (extracellular space)
   Genes: WP_066450800.1

10. Dihydroxy acid dehydratase  2 3 dihydroxy 3 methylpentanoate
   (R)-2,3-Dihydroxy-3-methylpentanoate → H2O + R 2 Oxo 3 methylpentanoate  (cytosol)
   Genes: WP_066451604.1

11. Isoleucine dehydrogenase, EC 1.4.1.20, 1.4.1.9
   H2O + L-Isoleucine + Nicotinamide adenine dinucleotide ⇌ H+ + Nicotinamide adenine dinucleotide - reduced + Ammonium + R 2 Oxo 3 methylpentanoate  (cytosol)
   Genes: WP_066443808.1

12. 2 3 diketo 5 methylthiopentyl 1 phosphate enolase, EC 3.1.3.77, 5.3.2.5
   2,3-diketo-5-methylthio-1-phosphopentane ⇌ H+ + 2 hydroxy 3 keto 5 methylthiopentenyl 1 phosphate  (cytosol)
   Genes: WP_066445008.1

13. 2 hydroxy 3 keto 5 methylthiopentenyl 1 phosphate phophatase
   H2O + 2 hydroxy 3 keto 5 methylthiopentenyl 1 phosphate → H+ + Phosphate + 1 2 dihydroxy 3 keto 5 methylthiopentene  (cytosol)
   Genes: WP_066445006.1

14. Gamma glutamyltransferase, EC 3.4.19, 3.4.19.13
   Reduced glutathione + H2O ⇌ Cys-Gly + L-Glutamate  (extracellular space)
   Genes: WP_066449521.1

15. 3 hydroxyisobutyrate dehydrogenase
   Nicotinamide adenine dinucleotide + 3-Hydroxy-2-methylpropanoate → H+ + Nicotinamide adenine dinucleotide - reduced + 2R 2 Methyl 3 oxopropanoate  (cytosol)

16. Imidazole glycerol 3 phosphate synthase, EC 2.4.2.-, 4.1.3.-, 4.3.2.
   L-Glutamine + 5-[(5-phospho-1-deoxyribulos-1-ylamino)methylideneamino]-1-(5-phosphoribosyl)imidazole-4-carboxamide → 5-Amino-1-(5-Phospho-D-ribosyl)imidazole-4-carboxamide + D-erythro-1-(Imidazol-4-yl)glycerol 3-phosphate + L-Glutamate + 2 H+  (cytosol)
   Genes: WP_066442617.1

17. Imidazoleglycerol phosphate dehydratase, EC 4.2.1.19
   D-erythro-1-(Imidazol-4-yl)glycerol 3-phosphate + H+ → H2O + 3-(Imidazol-4-yl)-2-oxopropyl phosphate  (cytosol)
   Genes: WP_066442614.1

18. Imidazolonepropionase, EC 3.5.2, 3.5.2.7
   H2O + 4-Imidazolone-5-propanoate → N-Formimidoyl-L-glutamate  (cytosol)
   Genes: WP_066447430.1

19. Formimidoylglutamase, EC 3.5.3.8
   H2O + N-Formimidoyl-L-glutamate → L-Glutamate + Formamide  (cytosol)
   Genes: WP_066447431.1

20. Methylmalonate semialdehyde dehydrogenase  acylating
   Coenzyme A + Nicotinamide adenine dinucleotide + S Methylmalonate semialdehyde → CO2 + Nicotinamide adenine dinucleotide - reduced + Propanoyl-CoA  (cytosol)
   Genes: WP_066445418.1

21. Phosphoribosyl AMP cyclohydrolase, EC 3.5.4.19
   H+ + H2O + 1-(5-Phosphoribosyl)-AMP → 1-(5-Phosphoribosyl)-5-[(5-phosphoribosylamino)methylideneamino]imidazole-4-carboxamide  (cytosol)
   Genes: WP_066442618.1

22. Tryptophanase  L cysteine, EC 4.4.1.1, 4.4.1.28, 4.4.1.8
   L-Cysteine + H2O → H+ + Hydrogen sulfide + Ammonium + Pyruvate  (cytosol)
   Genes: WP_066443248.1

23. 2 keto 4 methylthiobutyrate transamination
   L-Aspartate + 2-keto-4-methylthiobutyrate → L-Methionine + Oxaloacetate  (cytosol)
   Genes: WP_066449926.1

24. L methionine R oxide  H2O2
   Hydrogen peroxide + L-Methionine → H2O + L methionine R oxide  (cytosol)
   Genes: WP_066444518.1

25. L methionine R oxide reductase  trdrd
   Reduced thioredoxin + L methionine R oxide → H2O + L-Methionine + Oxidized thioredoxin  (cytosol)
   Genes: WP_066444518.1

26. L methionine S oxide reductase  H2O2
   Hydrogen peroxide + L-Methionine → H2O + L Methionine S oxide  (cytosol)
   Genes: WP_066444513.1

27. L methionine S oxide reductase  trdrd, EC 1.8.4.13, 1.8.4.14
   Reduced thioredoxin + L Methionine S oxide → H2O + L-Methionine + Oxidized thioredoxin  (cytosol)
   Genes: WP_066444513.1

Subsystem: Amino acids and related molecules